# Taurine and hypotaurine metabolism - Pseudomonas tohonis
KEGG pathway ptw00430
Organism: Pseudomonas tohonis (Prokaryotes > Bacteria > other Gammaproteobacteria > Pseudomonas)
Projected from a reference pathway through KEGG orthologs, so not all of it need apply to this organism.
Class: Metabolism > Metabolism of other amino acids

Phosphate acetyltransferase-acetate kinase pathway, acetyl-CoA => acetate (module M00579, complete in this genome):
Step 1: Acetyl-CoA <=> Acetyl phosphate. Acetyl-CoA + Orthophosphate <=> CoA + Acetyl phosphate (R00230, EC 2.3.1.8). Catalysed by phosphate acetyltransferase: pta (TUM18999_50900).
Step 2: Acetyl phosphate <=> Acetate. ATP + Acetate <=> ADP + Acetyl phosphate (R00315, EC 2.7.2.1). Catalysed by acetate kinase: ackA (TUM18999_50890).

Further reactions:
- L-Glutamate => 2-Oxoglutarate. L-Glutamate + NAD+ + H2O <=> 2-Oxoglutarate + Ammonia + NADH + H+ (R00243, EC 1.4.1.2). Catalysed by glutamate dehydrogenase: gdhB (TUM18999_17560).
- Taurine => 5-L-Glutamyl-taurine. (5-L-Glutamyl)-peptide + Taurine <=> Peptide + 5-L-Glutamyl-taurine (R01687, EC 2.3.2.2). Catalysed by gamma-glutamyltranspeptidase / glutathione hydrolase: TUM18999_05020.
- Taurine => Aminoacetaldehyde + Sulfite. Taurine + 2-Oxoglutarate + Oxygen <=> Sulfite + Aminoacetaldehyde + Succinate + CO2 (R05320, EC 1.14.11.17). Catalysed by taurine dioxygenase: tauD_3 (TUM18999_58590).

Modules complete in this genome:
- Phosphate acetyltransferase-acetate kinase pathway, acetyl-CoA => acetate (M00579)
